# Cell wall organisation > pectin > rhamnogalacturonan I > modification and degradation > alpha-L-arabinofuranosidase activities > bifunctional alpha-L-arabinofuranosidase and beta-D-xylosidase (ASD)

Organism: Anthoceros agrestis
Source: MapMan bin assignment (PLAZA 5.0)

Genes assigned to this bin (2):
- AagrBONN_evm.TU.Sc2ySwM_228.1375
- AagrBONN_evm.TU.Sc2ySwM_344.3462

Identifier: 21.3.2.2.4.1
Parent bin: Cell wall organisation > pectin > rhamnogalacturonan I > modification and degradation > alpha-L-arabinofuranosidase activities
